# Cellular respiration > oxidative phosphorylation > NADH dehydrogenase complex > module N (electron input)

Organism: Carpinus fangiana
Source: MapMan bin assignment (PLAZA 5.0)

Cellular respiration > oxidative phosphorylation > NADH dehydrogenase complex > module N (electron input) > component NQO2 (2):
Cfa025181 Cfa008743

Cellular respiration > oxidative phosphorylation > NADH dehydrogenase complex > module N (electron input) > component NQO3 (2):
Cfa025667, Cfa007786

Identifier: 2.4.1.1
Parent bin: Cellular respiration > oxidative phosphorylation > NADH dehydrogenase complex
Child terms with annotated genes: Cellular respiration > oxidative phosphorylation > NADH dehydrogenase complex > module N (electron input) > component NQO2 (2); Cellular respiration > oxidative phosphorylation > NADH dehydrogenase complex > module N (electron input) > component NQO3 (2)
